L-arginine biosynthesis in Bifidobacterium apri

Class: Amino-acid biosynthesis. Proteins placed by automatic annotation (unreviewed entries).

Sub-pathway: N(2)-acetyl-L-ornithine from L-glutamate
Step 1 of 4: amino-acid N-acetyltransferase (EC 2.3.1.1); glutamate N-acetyltransferase (EC 2.3.1.35). Genes: argJ (DSM100238_1597, A0A6A2W2D7)
  L-glutamate + acetyl-CoA = N-acetyl-L-glutamate + CoA + H(+) [RHEA:24292]
  N(2)-acetyl-L-ornithine + L-glutamate = N-acetyl-L-glutamate + L-ornithine [RHEA:15349]
Step 2 of 4: acetylglutamate kinase (EC 2.7.2.8). Genes: argB (DSM100238_1598, A0A6A2V7D2)
  N-acetyl-L-glutamate + ATP = N-acetyl-L-glutamyl 5-phosphate + ADP [RHEA:14629]
Step 3 of 4: N-acetyl-gamma-glutamyl-phosphate reductase (EC 1.2.1.38). Genes: argC (DSM100238_1596, A0A6A2VWM0)
  N-acetyl-L-glutamate 5-semialdehyde + phosphate + NADP(+) = N-acetyl-L-glutamyl 5-phosphate + NADPH + H(+) [RHEA:21588]
Step 4 of 4: acetylornithine transaminase (EC 2.6.1.11). Genes: argD (DSM100238_1599, A0A6A2W0M5)
  N(2)-acetyl-L-ornithine + 2-oxoglutarate = N-acetyl-L-glutamate 5-semialdehyde + L-glutamate [RHEA:18049]

Sub-pathway: carbamoyl phosphate from bicarbonate
Step 1 of 1: carbamoyl-phosphate synthase (glutamine-hydrolyzing) (EC 6.3.5.5). Genes: carA (DSM100238_0354, A0A6A2W490)
  hydrogencarbonate + L-glutamine + 2 ATP + H2O = carbamoyl phosphate + L-glutamate + 2 ADP + phosphate + 2 H(+) [RHEA:18633]
  L-glutamine + H2O = L-glutamate + NH4(+) [RHEA:15889]
Step 1 of 1: carbamoyl-phosphate synthase (glutamine-hydrolyzing) (EC 6.3.5.5); carbamoyl-phosphate synthase (ammonia) (EC 6.3.4.16). Genes: carB (DSM100238_0353, A0A6A2VYV5)
  hydrogencarbonate + L-glutamine + 2 ATP + H2O = carbamoyl phosphate + L-glutamate + 2 ADP + phosphate + 2 H(+) [RHEA:18633]
  hydrogencarbonate + NH4(+) + 2 ATP = carbamoyl phosphate + 2 ADP + phosphate + 2 H(+) [RHEA:18029]

Sub-pathway: L-arginine from L-ornithine and carbamoyl phosphate
Step 2 of 3: argininosuccinate synthase (EC 6.3.4.5). Genes: argG (DSM100238_1603, A0A6A2V6K3)
  L-citrulline + L-aspartate + ATP = 2-(N(omega)-L-arginino)succinate + AMP + diphosphate + H(+) [RHEA:10932]
Step 3 of 3: argininosuccinate lyase (EC 4.3.2.1). Genes: argH (DSM100238_1605, A0A6A2VGH5)
  2-(N(omega)-L-arginino)succinate = fumarate + L-arginine [RHEA:24020]

Not placed at a step:
Other members. Genes: argR (DSM100238_1601, A0A6A2V6K5)
